UDP-alpha-D-glucuronate biosynthesis in Larkinella arboricola

Class: Nucleotide-sugar biosynthesis. Proteins placed by automatic annotation (unreviewed entries).

Sub-pathway: UDP-alpha-D-glucuronate from UDP-alpha-D-glucose
Step 1 of 1: UDP-glucose 6-dehydrogenase (EC 1.1.1.22). Genes: LX87_03842 (A0A327WU05), LX87_03776 (A0A327WWF9), LX87_00669 (A0A327X7C0)
  UDP-alpha-D-glucose + 2 NAD(+) + H2O = UDP-alpha-D-glucuronate + 2 NADH + 3 H(+) [RHEA:23596]
